Photosynthesis > photophosphorylation > photosystem II > assembly > psbA-translation activator (HCF173)
Ananas comosus, MapMan bin assignment (PLAZA 5.0)

Identifier: 1.1.1.3.19
Parent bin: Photosynthesis > photophosphorylation > photosystem II > assembly

Genes assigned to this bin (1):
- Aco027265
